# Mre11
Organism: Rattus norvegicus (translated from human by orthology)
Evidence: text mining, prediction, high-throughput screens or automatic expansion of pathway diagrams; not curated as such by hand
Identifier: A0A8I6A2X5

Text-mined or predicted regulation:
- Csnk1d (Casein kinase I isoform delta) acts on Mre11 [NetworKIN; PMID 17570479]
- Csnk2a2 acts on Mre11 [NetworKIN; PMID 17570479]
- Egf acts on Mre11 [BEL-Large-Corpus; PMID 17081983]
- Prkdc acts on Mre11 [NetworKIN; PMID 17570479]
- Rps6ka2 acts on Mre11 [RLIMS-P; PMID 24297933]
- Rps6ka3 acts on Mre11 [REACH, Sparser; PMID 33972681]
- Transcription factors without a cited paper, each regulates transcription of Mre11: A0A8I5ZMQ8, A6IHU9, Foxa1, Runx1, Tal1 [PAZAR, DoRothEA confidence D]